Ribosome 50S subunit in Tolumonas auensis DSM 9187

Genome GCF_000023065.1 (Gammaproteobacteria); 33 of 33 orthologous groups present.

- RplA, Ribosomal protein L1 (COG0081): TOLA_RS14265 (WP_015879828.1, 234 aa)
- RplB, Ribosomal protein L2 (COG0090): TOLA_RS00535 (WP_012728331.1, 273 aa)
- RplC, Ribosomal protein L3 (COG0087): TOLA_RS00520 (WP_012728328.1, 212 aa)
- RplD, Ribosomal protein L4 (COG0088): TOLA_RS00525 (WP_012728329.1, 201 aa)
- RplE, Ribosomal protein L5 (COG0094): TOLA_RS00580 (WP_012728340.1, 179 aa)
- RplF, Ribosomal protein L6P/L9E (COG0097): TOLA_RS00595 (WP_012728343.1, 177 aa)
- RplI, Ribosomal protein L9 (COG0359): TOLA_RS12715 (WP_015879540.1, 149 aa)
- RplJ, Ribosomal protein L10 (COG0244): TOLA_RS14260 (WP_015879827.1, 167 aa)
- RplK, Ribosomal protein L11 (COG0080): TOLA_RS14270 (WP_015879829.1, 142 aa)
- RplL, Ribosomal protein L7/L12 (COG0222): TOLA_RS14255 (WP_015879826.1, 121 aa)
- RplM, Ribosomal protein L13 (COG0102): TOLA_RS14990 (WP_015879960.1, 142 aa)
- RplN, Ribosomal protein L14 (COG0093): TOLA_RS00570 (WP_012728338.1, 122 aa)
- RplO, Ribosomal protein L15 (COG0200): TOLA_RS00615 (WP_012728347.1, 144 aa)
- RplP, Ribosomal protein L16/L10AE (COG0197): TOLA_RS00555 (WP_012728335.1, 137 aa)
- RplQ, Ribosomal protein L17 (COG0203): TOLA_RS00650 (WP_012728354.1, 128 aa)
- RplR, Ribosomal protein L18 (COG0256): TOLA_RS00600 (WP_012728344.1, 117 aa)
- RplS, Ribosomal protein L19 (COG0335): TOLA_RS15210 (WP_015880004.1, 115 aa)
- RplT, Ribosomal protein L20 (COG0292): TOLA_RS08780 (WP_015878808.1, 118 aa)
- RplU, Ribosomal protein L21 (COG0261): TOLA_RS12095 (WP_015879444.1, 103 aa)
- RplV, Ribosomal protein L22 (COG0091): TOLA_RS00545 (WP_024872127.1, 114 aa)
- RplW, Ribosomal protein L23 (COG0089): TOLA_RS00530 (WP_012728330.1, 101 aa)
- RplX, Ribosomal protein L24 (COG0198): TOLA_RS00575 (WP_012728339.1, 105 aa)
- RplY, Ribosomal protein L25 (general stress protein Ctc) (COG1825): TOLA_RS08800 (WP_015878812.1, 95 aa)
- RpmA, Ribosomal protein L27 (COG0211): TOLA_RS12090 (WP_015879443.1, 85 aa)
- RpmB, Ribosomal protein L28 (COG0227): TOLA_RS00970 (WP_012728411.1, 78 aa)
- RpmC, Ribosomal protein L29 (COG0255): TOLA_RS00560 (WP_012728336.1, 63 aa)
- RpmD, Ribosomal protein L30/L7E (COG1841): TOLA_RS00610 (WP_012728346.1, 60 aa)
- RpmE, Ribosomal protein L31 (COG0254): TOLA_RS02495 (WP_012728709.1, 70 aa)
- RpmF, Ribosomal protein L32 (COG0333): TOLA_RS11150 (WP_015879263.1, 54 aa)
- RpmG, Ribosomal protein L33 (COG0267): TOLA_RS00965 (WP_012728410.1, 55 aa)
- RpmH, Ribosomal protein L34 (COG0230): TOLA_RS16250 (WP_015880207.1, 45 aa)
- RpmI, Ribosomal protein L35 (COG0291): TOLA_RS08785 (WP_015878809.1, 65 aa)
- RpmJ, Ribosomal protein L36 (COG0257): TOLA_RS00625 (WP_012728349.1, 37 aa), TOLA_RS16425 (WP_012728538.1, 41 aa)
